Response to Drought

Organism: Oryza australiensis
Source: Plant Reactome R-OAU-9623744

Inferred computationally, by protein orthology, from the curated rice pathway; names of forms and residue numbers follow that pathway's proteins.

Part of: Responses to stimuli: abiotic stimuli and stresses
Contains the pathways:
- HSFA7/ HSFA6B-regulatory network-induced by drought and ABA.
- Abscisic acid (ABA) mediated signaling

Members (sub-pathways included) (20): AuLcomp120274_c0_seq1, AuLcomp120358_c0_seq1, AuLcomp12133_c0_seq1, AuLcomp15182_c0_seq1, AuLcomp15183_c0_seq1, AuLcomp15589_c0_seq1, AuLcomp15589_c0_seq2, AuLcomp18711_c0_seq1, AuLcomp18711_c0_seq2, AuLcomp18723_c0_seq1, AuLcomp205040_c0_seq1, AuLcomp205209_c0_seq1, AuLcomp231837_c0_seq1, AuLcomp24176_c0_seq1, AuLcomp24176_c0_seq2, AuLcomp34335_c0_seq1, AuLcomp34346_c0_seq1, AuLcomp63409_c0_seq1, AuLcomp7600_c0_seq1, AuLcomp7601_c0_seq1